A KEGG organism pathway
Organism: Isoptericola variabilis (Prokaryotes > Bacteria > Actinomycetota > Isoptericola)
Projected from a reference pathway through KEGG orthologs, so not all of it need apply to this organism.

## Reactions
5-Oxopentanoate <=> Glutarate. 5-Oxopentanoate + NAD+ + H2O <=> Glutarate + NADH + H+ (R02401, EC 1.2.1.20). Catalysed by succinate-semialdehyde dehydrogenase / glutarate-semialdehyde dehydrogenase: Isova_0723, Isova_1232, Isova_1932.
Glutaryl-CoA => Crotonoyl-CoA. Glutaryl-CoA + Electron-transferring flavoprotein <=> Crotonoyl-CoA + Reduced electron-transferring flavoprotein + CO2 (R02488, EC 1.3.8.6). Catalysed by glutaryl-CoA dehydrogenase: Isova_1045, Isova_2754.
Acetoacetyl-CoA => Acetyl-CoA. 2 Acetyl-CoA <=> CoA + Acetoacetyl-CoA (R00238, EC 2.3.1.9). Catalysed by acetyl-CoA C-acetyltransferase: Isova_0334, Isova_0892.
L-2-Aminoadipate 6-semialdehyde <=> L-2-Aminoadipate (R13037). Catalysed by L-aminoadipate-semialdehyde dehydrogenase: Isova_1953.
Enzyme N6-(dihydrolipoyl)lysine => Enzyme N6-(lipoyl)lysine. Enzyme N6-(dihydrolipoyl)lysine + NAD+ <=> Enzyme N6-(lipoyl)lysine + NADH + H+ (R07618, EC 1.8.1.4). Catalysed by dihydrolipoyl dehydrogenase: Isova_2133.

Name of this pathway: Lysine degradation - Isoptericola variabilis
KEGG pathway iva00310
Class: Metabolism > Amino acid metabolism
